Pathway: Integrated stress response (ISR) signaling pathway - Candidatus Nitronauta litoralis
KEGG pathway nli04156
Organism: Candidatus Nitronauta litoralis (Prokaryotes > Bacteria > Nitrospinota > Nitronauta)
Projected from a reference pathway through KEGG orthologs, so not all of it need apply to this organism.
Only part of this genome's gene assignments is listed here.
Class: Cellular Processes > Cell growth and death

## Genes
  dnaK (G3M70_14150): molecular chaperone DnaK [K04043]
  groL (G3M70_01800): chaperonin GroEL [K04077; EC 5.6.1.7]
